Folate Metabolism in Legionella brunensis ATCC 43878
Subsystem of EMBL GEMs Legionella brunensis ATCC 43878, a genome-scale metabolic model of Legionella brunensis ATCC 43878. It holds 8 reactions and 6 genes.
The model file names no subsystems; reactions are grouped by the subsystem or pathway that their identifiers have in BiGG, VMH, KEGG or MetaCyc, so a group may be only a fragment of its pathway.

1. Dihydrofolate reductase (DHFOR2)
   7,8-Dihydrofolate + NADP+ <-> NADPH + Folate  (cytosol)
   Genes: WP_058440426.1

2. Glycolaldehyde dehydrogenase (GCALDD), EC 1.2.1.21
   Glycolaldehyde + H2O + NAD+ -> Glycolate + 2 H+ + NADH  (cytosol)

3. 2-amino-4-hydroxy-6-hydroxymethyldihydropteridine diphosphokinase (HPPK)
   ATP + 2 Amino 4 hydroxy 6 hydroxymethyl 7 8 dihydropteridine -> AMP + H+ + 2 Amino 4 hydroxy 6 hydroxymethyl 7 8 dihydropteridine diphosphate  (cytosol)
   Genes: WP_058440757.1

4. Dihydropteroate synthase (FOLD3), EC 2.5.1.15
   4-Aminobenzoate + 2 Amino 4 hydroxy 6 hydroxymethyl 7 8 dihydropteridine diphosphate -> Dihydropteroate + Diphosphate  (cytosol)
   Genes: WP_065235478.1

5. Methylenetetrahydrofolate dehydrogenase (NADP) (MTHFD), EC 1.5.1.5
   5,10-Methylenetetrahydrofolate + NADP+ <-> 5,10-Methenyltetrahydrofolate + NADPH  (cytosol)
   Genes: WP_058442632.1

6. Methenyltetrahydrofolate cyclohydrolase (MTHFC), EC 3.5.4.9
   H2O + 5,10-Methenyltetrahydrofolate <-> 10-Formyltetrahydrofolate + H+  (cytosol)
   Genes: WP_058442632.1

7. Tetrahydrofolate aminomethyltransferase (THFAT), EC 2.1.2.10
   H2O + 5,10-Methenyltetrahydrofolate -> 5-Formyltetrahydrofolate + H+  (cytosol)
   Genes: WP_058440897.1

8. Aminomethyltransferase (FOMETRi), EC 2.1.2.10
   5-Formyltetrahydrofolate + H+ -> H2O + 5,10-Methenyltetrahydrofolate  (cytosol)
   Genes: WP_058440958.1